Ribose Degradation (SMP0335373, PW341108)

Organism: Subdoligranulum variabile DSM 15176
Category: Metabolite Pathway / Metabolic
Propagated by homology from SMP0002114

Description:
Escherichia coli can utilize the monosaccharide D-ribose as the sole source of carbon and energy for the cell. A high-affinity ABC transport system transports D-ribose into the cell as unphosphorylated beta-D-ribopyranose. Ribose pyranase converts between the furanose and pyranose forms of beta-D-ribose. D-ribofuranose converts between the alpha and beta anomers quickly and spontaneously. Ribokinase converts D-ribose to the pentose phosphate pathway intermediate, D-ribose 5-phosphate, which can enter the central metabolism pathways to meet the cells needs.

Reactions among these elements:
1. β-D-ribofuranose <=> D-Ribose

Compounds and other labels in the diagram:
Adenosine diphosphate; Adenosine triphosphate; Amino acid; D-Ribose; D-Ribose 5-phosphate; Hydrogen Ion; Phosphate; Protein; Water; β-D-ribofuranose; β-D-Ribopyranose